Polyketide sugar unit biosynthesis - Clavibacter nebraskensis
KEGG pathway cmc00523
Organism: Clavibacter nebraskensis (Prokaryotes > Bacteria > Actinomycetota > Clavibacter)
Projected from a reference pathway through KEGG orthologs, so not all of it need apply to this organism.
Class: Metabolism > Metabolism of terpenoids and polyketides

[dTDP-L-Rha biosynthesis, Glc-1P => dTDP-L-Rha (module M00793, complete in this genome)]
1) D-Glucose 1-phosphate => dTDP-glucose. dTTP + D-Glucose 1-phosphate <=> Diphosphate + dTDP-glucose (R02328, EC 2.7.7.24). Catalysed by glucose-1-phosphate thymidylyltransferase: rmlA (CMN_00976).
2) dTDP-glucose => dTDP-4-oxo-6-deoxy-D-glucose. dTDP-glucose <=> dTDP-4-oxo-6-deoxy-D-glucose + H2O (R06513, EC 4.2.1.46). Catalysed by dTDP-glucose 4,6-dehydratase: rmlB (CMN_00973).
3) dTDP-4-oxo-6-deoxy-D-glucose <=> dTDP-4-dehydro-beta-L-rhamnose (R06514, EC 5.1.3.13). Catalysed by dTDP-4-dehydrorhamnose 3,5-epimerase: rmlC (CMN_00975).
4) dTDP-4-dehydro-beta-L-rhamnose => dTDP-L-rhamnose. dTDP-L-rhamnose + NADP+ <=> dTDP-4-dehydro-beta-L-rhamnose + NADPH + H+ (R02777, EC 1.1.1.133). Catalysed by dTDP-4-dehydrorhamnose reductase: rmlD (CMN_00972).

[Further reactions]
- dTDP-6-deoxy-beta-L-talose <=> dTDP-L-rhamnose (R10279, EC 5.1.3.25). Catalysed by dTDP-L-rhamnose 4-epimerase: CMN_02275.

[Modules complete in this genome]
- dTDP-L-Rha biosynthesis, Glc-1P => dTDP-L-Rha (M00793)
